A KEGG organism pathway
Organism: Sphingomonas paucimobilis (Prokaryotes > Bacteria > Alphaproteobacteria > Sphingomonas)
Derived from the reference map by orthology, which does not show that the pathway is active here.

[Genes]
DRN02_001315: 16S ribosomal RNA [K01977]
DRN02_014090: 16S ribosomal RNA [K01977]
DRN02_015815: 16S ribosomal RNA [K01977]
DRN02_001330: 23S ribosomal RNA [K01980]
DRN02_014105: 23S ribosomal RNA [K01980]
DRN02_015830: 23S ribosomal RNA [K01980]
rrf (DRN02_001335): 5S ribosomal RNA [K01985]
rrf (DRN02_014110): 5S ribosomal RNA [K01985]
rrf (DRN02_015835): 5S ribosomal RNA [K01985]
DRN02_001260: 30S ribosomal protein S1 [K02945]
rpsB (DRN02_004880): 30S ribosomal protein S2 [K02967]
DRN02_009085: 30S ribosomal protein S3 [K02982]
DRN02_011415: 30S ribosomal protein S4 [K02986]
DRN02_009030: 30S ribosomal protein S5 [K02988]
DRN02_001810: 30S ribosomal protein S6 [K02990]
DRN02_009135: 30S ribosomal protein S7 [K02992]
DRN02_009045: 30S ribosomal protein S8 [K02994]
DRN02_004130: 30S ribosomal protein S9 [K02996]
DRN02_009120: 30S ribosomal protein S10 [K02946]
DRN02_017120: 30S ribosomal protein S11 [K02948]
DRN02_009140: 30S ribosomal protein S12 [K02950]
DRN02_017115: 30S ribosomal protein S13 [K02952]
DRN02_009050: 30S ribosomal protein S14 [K02954]
DRN02_012260: 30S ribosomal protein S15 [K02956]
DRN02_006380: 30S ribosomal protein S16 [K02959]
DRN02_009070: 30S ribosomal protein S17 [K02961]
rpsR (DRN02_001805): 30S ribosomal protein S18 [K02963]
DRN02_009095: 30S ribosomal protein S19 [K02965]
DRN02_018745: 30S ribosomal protein S20 [K02968]
rpsU (DRN02_018665): 30S ribosomal protein S21 [K02970]
DRN02_015915: 50S ribosomal protein L1 [K02863]
DRN02_009100: 50S ribosomal protein L2 [K02886]
DRN02_009115: 50S ribosomal protein L3 [K02906]
DRN02_009110: 50S ribosomal protein L4 [K02926]
DRN02_009055: 50S ribosomal protein L5 [K02931]
DRN02_009040: 50S ribosomal protein L6 [K02933]
DRN02_001800: 50S ribosomal protein L9 [K02939]
DRN02_010140: 50S ribosomal protein L10 [K02864]
rplK (DRN02_015920): 50S ribosomal protein L11 [K02867]
DRN02_010145: 50S ribosomal protein L7/L12 [K02935]
DRN02_004125: 50S ribosomal protein L13 [K02871]
DRN02_009065: 50S ribosomal protein L14 [K02874]
DRN02_009020: 50S ribosomal protein L15 [K02876]
DRN02_009080: 50S ribosomal protein L16 [K02878]
DRN02_017130: 50S ribosomal protein L17 [K02879]
DRN02_009035: 50S ribosomal protein L18 [K02881]
DRN02_006350: 50S ribosomal protein L19 [K02884]
DRN02_013120: 50S ribosomal protein L20 [K02887]
rplU (DRN02_007840): 50S ribosomal protein L21 [K02888]
DRN02_009090: 50S ribosomal protein L22 [K02890]
DRN02_009105: 50S ribosomal protein L23 [K02892]
DRN02_009060: 50S ribosomal protein L24 [K02895]
DRN02_008685: 50S ribosomal protein L25/general stress protein Ctc [K02897]
DRN02_007845: 50S ribosomal protein L27 [K02899]
DRN02_011845: 50S ribosomal protein L28 [K02902]
DRN02_009075: 50S ribosomal protein L29 [K02904]
DRN02_009025: 50S ribosomal protein L30 [K02907]
DRN02_004825: 50S ribosomal protein L31 [K02909]
rpmF (DRN02_013725): 50S ribosomal protein L32 [K02911]
rpmG (DRN02_012805): 50S ribosomal protein L33 [K02913]
DRN02_000385: 50S ribosomal protein L34 [K02914]
DRN02_013125: 50S ribosomal protein L35 [K02916]
DRN02_011540: 50S ribosomal protein L36 [K02919]

Name of this pathway: Ribosome - Sphingomonas paucimobilis
KEGG pathway spau03010
Class: Genetic Information Processing > Translation
